Pathway: Propanoate metabolism - Cucumis melo (muskmelon)
KEGG pathway cmo00640
Organism: Cucumis melo (muskmelon) (Eukaryotes > Plants > Eudicots > Cucumber family)
Derived from the reference map by orthology, which does not show that the pathway is active here.
Class: Metabolism > Carbohydrate metabolism

## Malonate semialdehyde pathway, propanoyl-CoA => acetyl-CoA (module M00013, partly present)
(1) Propanoyl-CoA <=> Propenoyl-CoA. Propanoyl-CoA + Oxygen <=> Propenoyl-CoA + Hydrogen peroxide (R12356, EC 1.3.3.6). Catalysed by acyl-CoA oxidase: 103482592, 103494416, 103496003, 103486279.
(2) Propenoyl-CoA <=> 3-Hydroxypropionyl-CoA. 3-Hydroxypropionyl-CoA <=> Propenoyl-CoA + H2O (R03045, EC 4.2.1.17). Catalysed by enoyl-CoA hydratase: 103497788.
(3) 3-Hydroxypropionyl-CoA => 3-Hydroxypropanoate. 3-Hydroxypropanoate + CoA <=> 3-Hydroxypropionyl-CoA + H2O (R03158, EC 3.1.2.4). Catalysed by 3-hydroxyisobutyryl-CoA hydrolase: 103503054, 103483400, 103497637, 103491956, 103493749.
(4) 3-Hydroxypropanoate <=> 3-Oxopropanoate. 3-Hydroxypropanoate + NAD+ <=> 3-Oxopropanoate + NADH + H+ (R01608, EC 1.1.1.59). Catalysed by 3-hydroxyisobutyrate/3-hydroxypropionate dehydrogenase: 103488390.
(5) 3-Oxopropanoate => Acetyl-CoA. 3-Oxopropanoate + CoA + NAD+ <=> Acetyl-CoA + CO2 + NADH + H+ (R00705, EC 1.2.1.18, 1.2.1.27). Catalysed by malonate-semialdehyde dehydrogenase (acetylating) / methylmalonate-semialdehyde dehydrogenase: 103495370, 103484921. Alternatively: 3-Oxopropanoate + CoA + NADP+ <=> Acetyl-CoA + CO2 + NADPH + H+ (R00706, EC 1.2.1.18). Catalysed by malonate-semialdehyde dehydrogenase (acetylating) / methylmalonate-semialdehyde dehydrogenase: 103495370, 103484921.

## Further reactions
* Propanoyl-CoA <=> Propionyladenylate. Propionyladenylate + CoA <=> AMP + Propanoyl-CoA (R00926, EC 6.2.1.1). Catalysed by acetyl-CoA synthetase: 103502952, 103491691.
* Propionyladenylate <=> Propanoate. ATP + Propanoate <=> Diphosphate + Propionyladenylate (R01354, EC 6.2.1.1). Catalysed by acetyl-CoA synthetase: 103502952, 103491691.
* Thiamin diphosphate + 2-Oxobutanoate => 2-(alpha-Hydroxypropyl)thiamine diphosphate. 2-Oxobutanoate + Thiamin diphosphate <=> 2-(alpha-Hydroxypropyl)thiamine diphosphate + CO2 (R10996, EC 1.2.4.4). Catalysed by 2-oxoisovalerate dehydrogenase E1 component subunit alpha: 103485287, 103488700; 2-oxoisovalerate dehydrogenase E1 component subunit beta: 103492412.
* 2-(alpha-Hydroxypropyl)thiamine diphosphate + Enzyme N6-(lipoyl)lysine <=> Enzyme N6-(S-propyldihydrolipoyl)lysine + Thiamin diphosphate (R10997, EC 1.2.4.4). Catalysed by 2-oxoisovalerate dehydrogenase E1 component subunit alpha: 103485287, 103488700; 2-oxoisovalerate dehydrogenase E1 component subunit beta: 103492412.
* Enzyme N6-(S-propyldihydrolipoyl)lysine => Enzyme N6-(dihydrolipoyl)lysine + Propanoyl-CoA. Propanoyl-CoA + Enzyme N6-(dihydrolipoyl)lysine <=> CoA + Enzyme N6-(S-propyldihydrolipoyl)lysine (R10998, EC 2.3.1.168). Catalysed by 2-oxoisovalerate dehydrogenase E2 component (dihydrolipoyl transacylase): 103483861.
* Enzyme N6-(dihydrolipoyl)lysine => Enzyme N6-(lipoyl)lysine. Enzyme N6-(dihydrolipoyl)lysine + NAD+ <=> Enzyme N6-(lipoyl)lysine + NADH + H+ (R07618, EC 1.8.1.4). Catalysed by dihydrolipoyl dehydrogenase: 103483908, 103497765, 103497796.
* Acetyl-CoA => Malonyl-CoA. ATP + Acetyl-CoA + HCO3- <=> ADP + Orthophosphate + Malonyl-CoA (R00742, EC 6.4.1.2). Catalysed by acetyl-CoA carboxylase, biotin carboxylase subunit: 103491380; acetyl-CoA carboxylase carboxyl transferase subunit alpha: 103490986, 103483284; acetyl-CoA carboxylase biotin carboxyl carrier protein: 103496408, 103492902; acetyl-CoA carboxylase / biotin carboxylase 1: 103499285.
* Malonyl-CoA => Acetyl-CoA. Malonyl-CoA <=> Acetyl-CoA + CO2 (R00233, EC 4.1.1.9). Catalysed by malonyl-CoA decarboxylase: 103498247.
* (S)-Methylmalonate semialdehyde => Propanoyl-CoA. (S)-Methylmalonate semialdehyde + CoA + NAD+ <=> Propanoyl-CoA + CO2 + NADH + H+ (R00935, EC 1.2.1.27). Catalysed by malonate-semialdehyde dehydrogenase (acetylating) / methylmalonate-semialdehyde dehydrogenase: 103495370, 103484921.
* Succinate <=> Succinyl-CoA. GTP + Succinate + CoA <=> GDP + Orthophosphate + Succinyl-CoA (R00432, EC 6.2.1.4). Catalysed by succinyl-CoA synthetase alpha subunit: 103504689; succinyl-CoA synthetase beta subunit: 103498914.
* 2-Hydroxybutanoic acid <=> 2-Oxobutanoate. 2-Hydroxybutanoic acid + NAD+ <=> 2-Oxobutanoate + NADH + H+ (R01000, EC 1.1.1.27). Catalysed by L-lactate dehydrogenase: 103482619.
